EMBL GEMs Olsenella scatoligenes SK9K4: Carbohydrates and related molecules
Organism: Olsenella scatoligenes SK9K4
6 reactions and 4 genes.
The model file names no subsystems; reactions are grouped by the subsystem or pathway that their identifiers have in BiGG, VMH, KEGG or MetaCyc, so a group may be only a fragment of its pathway.

1. Arabinose reductase, EC 1.1.1.2, 1.1.1.21
   L-Arabinose + H+ + NADPH <=> NADP+ + L Arabinitol  (cytosol)
   Genes: WP_059055946.1

2. Galactarate dehydratase, EC 4.2.1.42
   D Galactarate => H2O + 5 Dehydro 4 deoxy D glucarate  (cytosol)
   Genes: WP_082667252.1

3. 5 dehydro 4 deoxyglucarate aldolase, EC 4.1.2.20
   5 Dehydro 4 deoxy D glucarate => Pyruvate + 2 Hydroxy 3 oxopropanoate  (cytosol)

4. 2 hydroxy 3 oxopropionate reductase  NAD, EC 1.1.1, 1.1.1.60
   (R)-Glycerate + NAD+ <=> H+ + NADH + 2 Hydroxy 3 oxopropanoate  (cytosol)
   Genes: WP_059054851.1

5. Methyl cis aconitase
   2-Methylcitrate <=> Methylisocitrate  (cytosol)

6. Maltodextrin glucosidase  dextrin
   2 H2O + Dextrin => 2 D-Glucose  (cytosol)
   Genes: WP_082667343.1

Genes: WP_059055946.1, WP_082667252.1, WP_059054851.1, WP_082667343.1